Organism: Eragrostis curvula
Source: MapMan bin assignment (PLAZA 5.0)

Genes assigned to this bin (3):
- EJB05_39967
- EJB05_24578
- EJB05_41804

MapMan bin: Cytoskeleton organisation > nuclear dynamics > nuclear shape determination > CRWN-interacting protein (KAKU4)
Identifier: 20.4.3.2
Parent bin: Cytoskeleton organisation > nuclear dynamics > nuclear shape determination
